AGORA2 uncultured Anaerotruncus sp ERR1022410: genome-scale metabolic model of uncultured Anaerotruncus sp ERR1022410 (version 2.01)
AGORA2 reconstructs the metabolism of human-associated microbes: drafts from KBase/ModelSEED refined with the DEMETER pipeline (Heinken et al. 2023, PMID 36658342).

The model has 1197 reactions, 1100 metabolites and 1349 genes. Metabolites by compartment: cytosol 1003, extracellular space 97.

Subsystems (reactions, genes):
- Glycerophospholipid metabolism: 128, 25
- Transport, extracellular: 108, 144
- Exchange/demand reaction: 107, 202
- Nucleotide interconversion: 77, 139
- Fatty acid synthesis: 76, 25
- Cell wall biosynthesis: 64, 47
- Glycolysis/gluconeogenesis: 36, 53
- Vitamin B12 metabolism: 26, 38
- Folate metabolism: 26, 41
- Pyruvate metabolism: 22, 34
- Pyrimidine synthesis: 22, 23
- Pentose phosphate pathway: 22, 40
- Arginine and proline metabolism: 21, 24
- Glycine, serine, alanine, and threonine metabolism: 21, 38
- NAD metabolism: 20, 34
- Methionine and cysteine metabolism: 19, 53
- Peptide metabolism: 18, 6
- Ubiquinone and other terpenoid-quinone biosynthesis: 18, 6
- Pentose and glucuronate interconversions: 17, 19
- Aminosugar metabolism: 17, 29
- Valine, leucine, and isoleucine metabolism: 15, 13
- Histidine metabolism: 15, 20
- Terpenoid backbone biosynthesis: 15, 15
- Fructose and mannose metabolism: 15, 24
- Starch and sucrose metabolism: 14, 13
- Pyrimidine catabolism: 13, 18
- Vitamin B6 metabolism: 13, 12
- Purine synthesis: 13, 15
- Citric acid cycle: 12, 23
- Reactions with no subsystem: 12, 29
- Lipopolysaccharide biosynthesis: 12, 13
- CoA synthesis: 11, 14
- Purine catabolism: 11, 26
- Glutamate metabolism: 11, 39
- Alanine and aspartate metabolism: 10, 28
- Vitamin B2 metabolism: 10, 16
- Phenylalanine metabolism: 10, 28
- Lysine metabolism: 9, 20
- Tryptophan metabolism: 9, 13
- Fatty acid oxidation: 7, 14
- Thiamine metabolism: 7, 6
- Biotin metabolism: 6, 12
- Glyoxylate and dicarboxylate metabolism: 6, 5
- Tyrosine metabolism: 5, 16
- Propanoate metabolism: 5, 14
- Urea cycle: 5, 13
- Unassigned: 5, 10
- Butanoate metabolism: 4, 3
- Nucleotide salvage pathway: 4, 5
- Cholesterol metabolism: 4, 4
- Heme synthesis: 4, 5
- Galactose metabolism: 4, 39
- Inositol phosphate metabolism: 4, 2
- Beta-alanine metabolism: 3, 1
- Others: 3, 4
- Plant polysaccharide degradation: 3, 2
- Aminobenzoate degradation: 2, 5
- Phosphonate and phosphinate metabolism: 2, 2
- Glutathione metabolism: 2, 6
- Nucleotide sugar metabolism: 2, 5
- Sulfur metabolism: 2, 4
- ROS detoxification: 2, 2
- Benzoate degradation: 1, 4
- Tetrahydrobiopterin metabolism: 1, 1
- Miscellaneous: 1, 1
- Nitrogen metabolism: 1, 3
- Inorganic ion metabolism: 1, 1
- Aminophosphonate metabolism: 1, 1
- Oxidative phosphorylation: 1, 1
- Histone phosphorylation: 1, 1
- Sphingolipid metabolism: 1, 1
- Steroid metabolism: 1, 11
- CoA catabolism: 1, 4